# Cell wall organisation > cell wall proteins > hydroxyproline-rich glycoprotein activities > proline-rich protein activities > glycoprotein

Organism: Lotus japonicus
Source: MapMan bin assignment (PLAZA 5.0)

Genes assigned to this bin (2):
- Lj5g0027666
- Lj5g0016972

Identifier: 21.4.1.2.1
Parent bin: Cell wall organisation > cell wall proteins > hydroxyproline-rich glycoprotein activities > proline-rich protein activities
